Organism: Sphingorhabdus profundilacus. Proteins placed by automatic annotation (unreviewed entries).

Member: apolipoprotein N-acyltransferase (EC 2.3.1.269). Genes: lnt (EUU23_08790, A0A6I4LWM4)
  N-terminal S-1,2-diacyl-sn-glyceryl-L-cysteinyl-[lipoprotein] + a glycerophospholipid = N-acyl-S-1,2-diacyl-sn-glyceryl-L-cysteinyl-[lipoprotein] + a 2-acyl-sn-glycero-3-phospholipid + H(+) [RHEA:48228]

Pathway: lipoprotein biosynthesis (N-acyl transfer) (protein modification) in Sphingorhabdus profundilacus.
